Entner-Doudoroff pathway in Agarilytica rhodophyticola 017

Genome GCF_002157225.2 (Gammaproteobacteria); 1 of 1 orthologous groups present.

- Eda, 2-keto-3-deoxy-6-phosphogluconate aldolase (COG0800; EC 4.1.2.14): BVC89_RS06605 (WP_086930427.1, 212 aa), BVC89_RS10225 (WP_086931100.1, 208 aa), BVC89_RS18165 (WP_086932557.1, 214 aa)
  2-dehydro-3-deoxy-6-phospho-D-gluconate = D-glyceraldehyde 3-phosphate + pyruvate
